# RNA biosynthesis > RNA polymerase II-dependent transcription > transcription elongation > ELONGATOR transcription elongation complex > component ELP1

Organism: Sequoiadendron giganteum
Source: MapMan bin assignment (PLAZA 5.0)

Genes assigned to this bin (2):
- SEGI_26197
- SEGI_10512

Identifier: 15.3.5.2.1
Parent bin: RNA biosynthesis > RNA polymerase II-dependent transcription > transcription elongation > ELONGATOR transcription elongation complex
